Organism: Deinococcus deserti VCD115. Proteins placed by automatic annotation (unreviewed entries).

Member: acyl phosphate:glycerol-3-phosphate acyltransferase (EC 2.3.1.275). Genes: plsY (Deide_10450, C1CUS0), plsY (Deide_15720, C1CWG9)
  an acyl phosphate + sn-glycerol 3-phosphate = a 1-acyl-sn-glycero-3-phosphate + phosphate [RHEA:34075]
Member: phosphate acyltransferase (EC 2.3.1.274). Genes: plsX (Deide_18570, C1CXC8)
  a fatty acyl-[ACP] + phosphate = an acyl phosphate + holo-[ACP] [RHEA:42292]

Pathway: phospholipid metabolism (lipid metabolism) in Deinococcus deserti VCD115.
